Methylglyoxal degradation in Liberibacter crescens BT-1

Class: Secondary metabolite metabolism. Proteins placed by automatic annotation (unreviewed entries).

Sub-pathway: (R)-lactate from methylglyoxal
Step 2 of 2: hydroxyacylglutathione hydrolase (EC 3.1.2.6). Genes: gloB (B488_11270, L0EU99)
  an S-(2-hydroxyacyl)glutathione + H2O = a 2-hydroxy carboxylate + glutathione + H(+) [RHEA:21864]
